Propanoate metabolism - Agrococcus sp. SGAir0287
KEGG pathway agg00640
Organism: Agrococcus sp. SGAir0287 (Prokaryotes > Bacteria > Actinomycetota > Agrococcus)
Projected from a reference pathway through KEGG orthologs, so not all of it need apply to this organism.
Class: Metabolism > Carbohydrate metabolism

Reactions
  Propanoyl-CoA <=> Propenoyl-CoA. Propanoyl-CoA + Oxygen <=> Propenoyl-CoA + Hydrogen peroxide (R12356, EC 1.3.3.6). Catalysed by acyl-CoA oxidase: C1N71_12605.
  Propenoyl-CoA <=> 3-Hydroxypropionyl-CoA. 3-Hydroxypropionyl-CoA <=> Propenoyl-CoA + H2O (R03045, EC 4.2.1.17). Catalysed by enoyl-CoA hydratase: C1N71_02260.
  3-Oxopropanoate => Acetyl-CoA. 3-Oxopropanoate + CoA + NAD+ <=> Acetyl-CoA + CO2 + NADH + H+ (R00705, EC 1.2.1.18, 1.2.1.27). Catalysed by malonate-semialdehyde dehydrogenase (acetylating) / methylmalonate-semialdehyde dehydrogenase: mmsA (C1N71_05935).
  3-Oxopropanoate => Acetyl-CoA. 3-Oxopropanoate + CoA + NADP+ <=> Acetyl-CoA + CO2 + NADPH + H+ (R00706, EC 1.2.1.18). Catalysed by malonate-semialdehyde dehydrogenase (acetylating) / methylmalonate-semialdehyde dehydrogenase: mmsA.
  Propanoyl-CoA => (S)-Methylmalonyl-CoA. ATP + Propanoyl-CoA + HCO3- <=> ADP + Orthophosphate + (S)-Methylmalonyl-CoA (R01859, EC 6.4.1.3). Catalysed by acetyl-CoA/propionyl-CoA/long-chain acyl-CoA carboxylase, biotin carboxylase, biotin carboxyl carrier protein: C1N71_03575, C1N71_07405; propionyl-CoA/long-chain acyl-CoA carboxylase carboxyl transferase subunit: C1N71_03630.
  Oxaloacetate + Propanoyl-CoA <=> 2-Methylcitrate. 2-Methylcitrate + CoA <=> Propanoyl-CoA + Oxaloacetate + H2O (R00931, EC 2.3.3.5). Catalysed by 2-methylcitrate synthase: C1N71_06340.
  2-Methylcitrate => (Z)-But-2-ene-1,2,3-tricarboxylate. 2-Methylcitrate <=> (Z)-But-2-ene-1,2,3-tricarboxylate + H2O (R04424, EC 4.2.1.79). Catalysed by 2-methylcitrate dehydratase: C1N71_06350.
  (Z)-But-2-ene-1,2,3-tricarboxylate <=> (2S,3R)-3-Hydroxybutane-1,2,3-tricarboxylate. (2S,3R)-3-Hydroxybutane-1,2,3-tricarboxylate <=> (Z)-But-2-ene-1,2,3-tricarboxylate + H2O (R04425, EC 4.2.1.99). Catalysed by aconitate hydratase A / 2-methylisocitrate dehydratase: acnA (C1N71_07900).
  (2S,3R)-3-Hydroxybutane-1,2,3-tricarboxylate <=> Succinate. (2S,3R)-3-Hydroxybutane-1,2,3-tricarboxylate <=> Pyruvate + Succinate (R00409, EC 4.1.3.30). Catalysed by methylisocitrate lyase: prpB (C1N71_06345).
  Propanoyl-CoA <=> Propionyladenylate. Propionyladenylate + CoA <=> AMP + Propanoyl-CoA (R00926, EC 6.2.1.1). Catalysed by acetyl-CoA synthetase: acs (C1N71_02070), acs (C1N71_03145).
  Propionyladenylate <=> Propanoate. ATP + Propanoate <=> Diphosphate + Propionyladenylate (R01354, EC 6.2.1.1). Catalysed by acetyl-CoA synthetase: acs.
  Propanoyl phosphate <=> Propanoyl-CoA. Propanoyl-CoA + Orthophosphate <=> Propanoyl phosphate + CoA (R00921, EC 2.3.1.8). Catalysed by phosphate acetyltransferase: C1N71_03055.
  Thiamin diphosphate + 2-Oxobutanoate => 2-(alpha-Hydroxypropyl)thiamine diphosphate. 2-Oxobutanoate + Thiamin diphosphate <=> 2-(alpha-Hydroxypropyl)thiamine diphosphate + CO2 (R10996, EC 1.2.4.4). Catalysed by 2-oxoisovalerate dehydrogenase E1 component subunit alpha: C1N71_06365, C1N71_14405; 2-oxoisovalerate dehydrogenase E1 component subunit beta: C1N71_06370, C1N71_14400.
  2-(alpha-Hydroxypropyl)thiamine diphosphate + Enzyme N6-(lipoyl)lysine <=> Enzyme N6-(S-propyldihydrolipoyl)lysine + Thiamin diphosphate (R10997, EC 1.2.4.4). Catalysed by 2-oxoisovalerate dehydrogenase E1 component subunit alpha: C1N71_06365, C1N71_14405; 2-oxoisovalerate dehydrogenase E1 component subunit beta: C1N71_06370, C1N71_14400.
  Enzyme N6-(S-propyldihydrolipoyl)lysine => Enzyme N6-(dihydrolipoyl)lysine + Propanoyl-CoA. Propanoyl-CoA + Enzyme N6-(dihydrolipoyl)lysine <=> CoA + Enzyme N6-(S-propyldihydrolipoyl)lysine (R10998, EC 2.3.1.168). Catalysed by 2-oxoisovalerate dehydrogenase E2 component (dihydrolipoyl transacylase): C1N71_06375, C1N71_14395.
  Enzyme N6-(dihydrolipoyl)lysine => Enzyme N6-(lipoyl)lysine. Enzyme N6-(dihydrolipoyl)lysine + NAD+ <=> Enzyme N6-(lipoyl)lysine + NADH + H+ (R07618, EC 1.8.1.4). Catalysed by dihydrolipoyl dehydrogenase: lpdA (C1N71_08010).
  Propanoate <=> Propanoyl phosphate. ATP + Propanoate <=> ADP + Propanoyl phosphate (R01353, EC 2.7.2.1). Catalysed by acetate kinase: C1N71_03060.
  beta-Alanine <=> 3-Oxopropanoate. beta-Alanine + 2-Oxoglutarate <=> 3-Oxopropanoate + L-Glutamate (R00908, EC 2.6.1.19). Catalysed by 4-aminobutyrate aminotransferase / (S)-3-amino-2-methylpropionate transaminase / 5-aminovalerate transaminase: gabT (C1N71_03320), C1N71_09725.
  Acetyl-CoA => Malonyl-CoA. ATP + Acetyl-CoA + HCO3- <=> ADP + Orthophosphate + Malonyl-CoA (R00742, EC 6.4.1.2). Catalysed by acetyl-CoA/propionyl-CoA/long-chain acyl-CoA carboxylase, biotin carboxylase, biotin carboxyl carrier protein: C1N71_03575, C1N71_07405.
  (S)-Methylmalonate semialdehyde => Propanoyl-CoA. (S)-Methylmalonate semialdehyde + CoA + NAD+ <=> Propanoyl-CoA + CO2 + NADH + H+ (R00935, EC 1.2.1.27). Catalysed by malonate-semialdehyde dehydrogenase (acetylating) / methylmalonate-semialdehyde dehydrogenase: mmsA.
  Succinate <=> Succinyl-CoA. ATP + Succinate + CoA <=> ADP + Orthophosphate + Succinyl-CoA (R00405, EC 6.2.1.5). Catalysed by succinyl-CoA synthetase alpha subunit: C1N71_11555; succinyl-CoA synthetase beta subunit: C1N71_11560.

Modules complete in this genome
  Methylcitrate cycle (M00982)
